Gluconeogenesis in Arthrobacter bussei

Class: Carbohydrate biosynthesis. Proteins placed by automatic annotation (unreviewed entries).

Member: phosphoenolpyruvate carboxykinase (GTP) (EC 4.1.1.32). Genes: pckG (FNH21_13055, A0A7X1NRF8)
  oxaloacetate + GTP = phosphoenolpyruvate + GDP + CO2 [RHEA:10388]
Member: fructose-bisphosphatase (EC 3.1.3.11). Genes: glpX (FNH21_11705, A0A7X1NR62)
  beta-D-fructose 1,6-bisphosphate + H2O = beta-D-fructose 6-phosphate + phosphate [RHEA:11064]
Member: triose-phosphate isomerase (EC 5.3.1.1). Genes: tpiA (FNH21_09430, A0A7X1NQ75)
  D-glyceraldehyde 3-phosphate = dihydroxyacetone phosphate [RHEA:18585]
